# Aminobenzoate degradation - Aerococcus sanguinicola
KEGG pathway asan00627
Organism: Aerococcus sanguinicola (Prokaryotes > Bacteria > Bacilli > Aerococcus)
Derived from the reference map by orthology, which does not show that the pathway is active here.
Class: Metabolism > Xenobiotics biodegradation and metabolism

[Reactions]
Benzoyl phosphate => Benzoate. Benzoyl phosphate + H2O <=> Benzoate + Orthophosphate (R01421, EC 3.6.1.7). Catalysed by acylphosphatase: AWM72_01325.
Benzamide => Benzoate. Benzamide + H2O <=> Benzoate + Ammonia (R05590, EC 3.5.1.4). Catalysed by amidase: AWM72_03980.
